Organism: Zoogloea dura. Proteins placed by automatic annotation (unreviewed entries).

Sub-pathway: XMP from IMP
Step 1 of 1: IMP dehydrogenase (EC 1.1.1.205). Genes: guaB (HHL15_17560, A0A848G5Q8)
  IMP + NAD(+) + H2O = XMP + NADH + H(+) [RHEA:11708]

Pathway: XMP biosynthesis via de novo pathway (purine metabolism) in Zoogloea dura.
